Organism: Granulosicoccus antarcticus IMCC3135. Proteins placed by automatic annotation (unreviewed entries).

Sub-pathway: FMN from riboflavin (ATP route)
Step 1 of 1: riboflavin kinase (EC 2.7.1.26); FAD synthase (EC 2.7.7.2). Genes: ribF (IMCC3135_01645, A0A2Z2NKP7)
  riboflavin + ATP = FMN + ADP + H(+) [RHEA:14357]
  FMN + ATP + H(+) = FAD + diphosphate [RHEA:17237]

Pathway: FMN biosynthesis (cofactor biosynthesis) in Granulosicoccus antarcticus IMCC3135.
